Multi-process regulation > Programmed Cell Death (PCD) system > CPR5-CKI signalling pathway
Avicennia marina, MapMan bin assignment (PLAZA 5.0)

Identifier: 27.2.9
Parent bin: Multi-process regulation > Programmed Cell Death (PCD) system
Child terms with annotated genes: Multi-process regulation > Programmed Cell Death (PCD) system > CPR5-CKI signalling pathway > regulatory nucleoporin (CPR5) (1); Multi-process regulation > Programmed Cell Death (PCD) system > CPR5-CKI signalling pathway > cyclin-dependent kinase inhibitor (SIM) (1)

Multi-process regulation > Programmed Cell Death (PCD) system > CPR5-CKI signalling pathway > regulatory nucleoporin (CPR5) (1):
- MSTRG.3808

Multi-process regulation > Programmed Cell Death (PCD) system > CPR5-CKI signalling pathway > cyclin-dependent kinase inhibitor (SIM) (1):
MSTRG.27507
